Organism: Neobacillus thermocopriae. Proteins placed by automatic annotation (unreviewed entries).

Sub-pathway: UDP from UMP (UMPK route)
Step 1 of 1: UMP kinase (EC 2.7.4.22). Genes: pyrH (G4Z05_02115, A0A6B3TM52)
  UMP + ATP = UDP + ADP [RHEA:24400]

Sub-pathway: CTP from UDP
Step 2 of 2: CTP synthase (glutamine hydrolyzing) (EC 6.3.4.2). Genes: pyrG (G4Z05_05070, A0A6B3TMT6)
  UTP + L-glutamine + ATP + H2O = CTP + L-glutamate + ADP + phosphate + 2 H(+) [RHEA:26426]
  L-glutamine + H2O = L-glutamate + NH4(+) [RHEA:15889]
  UTP + NH4(+) + ATP = CTP + ADP + phosphate + 2 H(+) [RHEA:16597]

Pathway: CTP biosynthesis via de novo pathway (pyrimidine metabolism) in Neobacillus thermocopriae.
